Protein modification > glycosylation > N-linked glycosylation > oligosaccharyl transferase (OST) complex > component OST2
Durio zibethinus, MapMan bin assignment (PLAZA 5.0)

Identifier: 18.1.1.5.2
Parent bin: Protein modification > glycosylation > N-linked glycosylation > oligosaccharyl transferase (OST) complex

Genes assigned to this bin (2):
- Duzib084G0048
- Duzib205G0471
